MapMan bin: Vesicle trafficking > Golgi-ER retrograde trafficking > Coat protein I (COPI) coatomer machinery
Species: Prasinoderma coloniale
Database: MapMan bin assignment (PLAZA 5.0)
Identifier: 22.2.1
Parent bin: Vesicle trafficking > Golgi-ER retrograde trafficking
Child terms with annotated genes: Vesicle trafficking > Golgi-ER retrograde trafficking > Coat protein I (COPI) coatomer machinery > coat protein complex (7)

Vesicle trafficking > Golgi-ER retrograde trafficking > Coat protein I (COPI) coatomer machinery > coat protein complex (7):
PRCOL_00000037 PRCOL_00001015 PRCOL_00001150 PRCOL_00001868 PRCOL_00005009 PRCOL_00005227 PRCOL_00005997
